A KEGG organism pathway
Organism: Zymobacter palmae (Prokaryotes > Bacteria > other Gammaproteobacteria > Zymobacter)
Derived from the reference map by orthology, which does not show that the pathway is active here.

Reaction sequence 1:
1. Oxaloacetate + Acetyl-CoA <=> Citrate. Citrate + CoA <=> Acetyl-CoA + H2O + Oxaloacetate (R00351, EC 2.3.3.1). Catalysed by citrate synthase: ZBT109_1174.
2. Citrate <=> Isocitrate. Citrate <=> cis-Aconitate + H2O (R01325, EC 4.2.1.3). Catalysed by aconitate hydratase 2 / 2-methylisocitrate dehydratase: ZBT109_1049. Then: Isocitrate <=> cis-Aconitate + H2O (R01900, EC 4.2.1.3). Catalysed by aconitate hydratase 2 / 2-methylisocitrate dehydratase: ZBT109_1049. Alternatively: Citrate <=> Isocitrate (R01324, EC 4.2.1.3). Catalysed by aconitate hydratase 2 / 2-methylisocitrate dehydratase: ZBT109_1049.
3. Isocitrate <=> 2-Oxoglutarate. Isocitrate + NAD+ <=> 2-Oxoglutarate + CO2 + NADH + H+ (R00709, EC 1.1.1.41). Catalysed by isocitrate dehydrogenase (NAD+): ZBT109_2687.

Reaction sequence 2:
1. Pyruvate + Thiamin diphosphate => 2-(alpha-Hydroxyethyl)thiamine diphosphate. Pyruvate + Thiamin diphosphate <=> 2-(alpha-Hydroxyethyl)thiamine diphosphate + CO2 (R00014, EC 1.2.4.1). Catalysed by pyruvate dehydrogenase E1 component: ZBT109_1153.
2. 2-(alpha-Hydroxyethyl)thiamine diphosphate + Enzyme N6-(lipoyl)lysine <=> [Dihydrolipoyllysine-residue acetyltransferase] S-acetyldihydrolipoyllysine + Thiamin diphosphate (R03270, EC 1.2.4.1). Catalysed by pyruvate dehydrogenase E1 component: ZBT109_1153.
3. [Dihydrolipoyllysine-residue acetyltransferase] S-acetyldihydrolipoyllysine <=> Acetyl-CoA + Enzyme N6-(dihydrolipoyl)lysine. Acetyl-CoA + Enzyme N6-(dihydrolipoyl)lysine <=> CoA + [Dihydrolipoyllysine-residue acetyltransferase] S-acetyldihydrolipoyllysine (R02569, EC 2.3.1.12). Catalysed by pyruvate dehydrogenase E2 component (dihydrolipoyllysine-residue acetyltransferase): ZBT109_1154.
* Alternative to steps 1-3: Pyruvate => Acetyl-CoA. Pyruvate + CoA + NAD+ <=> Acetyl-CoA + CO2 + NADH + H+ (R00209, EC 1.2.1.104). Catalysed by pyruvate dehydrogenase E1 component: ZBT109_1153; dihydrolipoyl dehydrogenase: ZBT109_0395, ZBT109_1177; pyruvate dehydrogenase E2 component (dihydrolipoyllysine-residue acetyltransferase): ZBT109_1154.
4. Enzyme N6-(dihydrolipoyl)lysine <=> Enzyme N6-(lipoyl)lysine. Enzyme N6-(dihydrolipoyl)lysine + NAD+ <=> Enzyme N6-(lipoyl)lysine + NADH + H+ (R07618, EC 1.8.1.4). Catalysed by dihydrolipoyl dehydrogenase: ZBT109_0395, ZBT109_1177.

Reaction sequence 3 (genes listed for only part of it):
1. Acetyl-CoA + Oxaloacetate <=> Citrate. Reaction R00351 (ZBT109_1174), as in step 1 of reaction sequence 1.
2. Citrate <=> Isocitrate. Reaction R01325 (ZBT109_1049), as in step 2 of reaction sequence 1. Then: Reaction R01900 (ZBT109_1049), as in step 2 of reaction sequence 1. Alternatively: Reaction R01324 (ZBT109_1049), as in step 2 of reaction sequence 1.
3. Isocitrate <=> 2-Oxoglutarate. Reaction R00709 (ZBT109_2687), as in step 3 of reaction sequence 1.
4. 2-Oxoglutarate + Enzyme N6-(lipoyl)lysine => [Dihydrolipoyllysine-residue succinyltransferase] S-succinyldihydrolipoyllysine. 2-Oxoglutarate + Thiamin diphosphate <=> 3-Carboxy-1-hydroxypropyl-ThPP + CO2 (R00621, EC 1.2.4.2). Catalysed by 2-oxoglutarate dehydrogenase E1 component: ZBT109_1175. Then: 3-Carboxy-1-hydroxypropyl-ThPP + Enzyme N6-(lipoyl)lysine <=> [Dihydrolipoyllysine-residue succinyltransferase] S-succinyldihydrolipoyllysine + Thiamin diphosphate (R03316, EC 1.2.4.2). Catalysed by 2-oxoglutarate dehydrogenase E1 component: ZBT109_1175. Alternatively: 2-Oxoglutarate + Enzyme N6-(lipoyl)lysine <=> [Dihydrolipoyllysine-residue succinyltransferase] S-succinyldihydrolipoyllysine + CO2 (R01700, EC 1.2.4.2). Catalysed by 2-oxoglutarate dehydrogenase E1 component: ZBT109_1175.
5. [Dihydrolipoyllysine-residue succinyltransferase] S-succinyldihydrolipoyllysine <=> Succinyl-CoA + Enzyme N6-(dihydrolipoyl)lysine. Succinyl-CoA + Enzyme N6-(dihydrolipoyl)lysine <=> CoA + [Dihydrolipoyllysine-residue succinyltransferase] S-succinyldihydrolipoyllysine (R02570, EC 2.3.1.61). Catalysed by 2-oxoglutarate dehydrogenase E2 component (dihydrolipoamide succinyltransferase): ZBT109_1176.
6. Enzyme N6-(dihydrolipoyl)lysine <=> Enzyme N6-(lipoyl)lysine. Reaction R07618 (ZBT109_0395, ZBT109_1177), as in step 4 of reaction sequence 2.
7. Succinyl-CoA <=> Succinate. ATP + Succinate + CoA <=> ADP + Orthophosphate + Succinyl-CoA (R00405, EC 6.2.1.5). Catalysed by succinyl-CoA synthetase alpha subunit: ZBT109_0088; succinyl-CoA synthetase beta subunit: ZBT109_0089.
8. Succinate <=> Fumarate. Reaction R02164. No gene is listed for this step.
9. Fumarate <=> (S)-Malate. (S)-Malate <=> Fumarate + H2O (R01082, EC 4.2.1.2). Catalysed by fumarate hydratase, class I: ZBT109_1248.
10. (S)-Malate => Oxaloacetate. Reaction R00342 or R00361. No gene is listed for this step.

Name of this pathway: Citrate cycle (TCA cycle) - Zymobacter palmae
KEGG pathway zpl00020
Class: Metabolism > Carbohydrate metabolism

The citrate cycle (TCA cycle, Krebs cycle) is an important aerobic pathway for the final steps of the oxidation of carbohydrates and fatty acids. The cycle starts with acetyl-CoA, the activated form of acetate, derived from glycolysis and pyruvate oxidation for carbohydrates and from beta oxidation of fatty acids. The two-carbon acetyl group in acetyl-CoA is transferred to the four-carbon compound of oxaloacetate to form the six-carbon compound of citrate. In a series of reactions two carbons in citrate are oxidized to CO2 and the reaction pathway supplies NADH for use in the oxidative phosphorylation and other metabolic processes. The pathway also supplies important precursor metabolites including 2-oxoglutarate. At the end of the cycle the remaining four-carbon part is transformed back to oxaloacetate. According to the genome sequence data, many organisms seem to lack genes for the full cycle, but contain genes for specific segments.

Modules complete in this genome:
* Citrate cycle, first carbon oxidation, oxaloacetate => 2-oxoglutarate (M00010)
* Pyruvate oxidation, pyruvate => acetyl-CoA (M00307)
